One subsystem of Corynebacterium-Pseudopelargi (paromita98/RECONSTRUCTION-OF-GENOME-SCALE-METABOLIC-MODEL), a genome-scale metabolic model of Corynebacterium pseudopelargi: 5 reactions and 1 gene.

1. GTP 7,8-8,9-dihydrolase, EC 3.5.4.16
   H2O + GTP => 2 H+ + Formate + 7,8-Dihydroneopterin 3'-triphosphate  (cytosol)
   Genes: NZ_CP033898_1_320431_320985

2. formamidopyrimidine nucleoside triphosphate amidohydrolase, EC 3.5.4.16
   H2O + Formamidopyrimidine nucleoside triphosphate <=> H+ + Formate + 2,5-Diaminopyrimidine nucleoside triphosphate  (cytosol)
   Genes: NZ_CP033898_1_320431_320985

3. 2,5-Diaminopyrimidine nucleoside triphosphate mutase, EC 3.5.4.16
   2,5-Diaminopyrimidine nucleoside triphosphate <=> 2,5-Diamino-6-(5'-triphosphoryl-3',4'-trihydroxy-2'-oxopentyl)- amino-4-oxopyrimidine  (cytosol)
   Genes: NZ_CP033898_1_320431_320985

4. 2-Amino-4-hydroxy-6-(erythro-1,2,3-trihydroxypropyl) dihydropteridine triphosphate hydrolase, EC 3.5.4.16
   2,5-Diamino-6-(5'-triphosphoryl-3',4'-trihydroxy-2'-oxopentyl)- amino-4-oxopyrimidine => H2O + 7,8-Dihydroneopterin 3'-triphosphate  (cytosol)
   Genes: NZ_CP033898_1_320431_320985

5. GTP 8,9-hydrolase, EC 3.5.4.16
   H2O + GTP => H+ + Formamidopyrimidine nucleoside triphosphate  (cytosol)
   Genes: NZ_CP033898_1_320431_320985

Subsystem: drosopterin and aurodrosopterin biosynthesis